# Valine, leucine and isoleucine degradation - Erythrobacter neustonensis
KEGG pathway pns00280
Organism: Erythrobacter neustonensis (Prokaryotes > Bacteria > Alphaproteobacteria > Erythrobacter)
The steps and any description are KEGG's general ones. This genome's genes are matched to them by orthology.
Class: Metabolism > Amino acid metabolism

[Propanoyl-CoA metabolism, propanoyl-CoA => succinyl-CoA (module M00741, complete in this genome)]
(1) Propanoyl-CoA => (S)-Methylmalonyl-CoA. ATP + Propanoyl-CoA + HCO3- <=> ADP + Orthophosphate + (S)-Methylmalonyl-CoA (R01859, EC 6.4.1.3). Catalysed by propionyl-CoA carboxylase alpha subunit: A9D12_10945; propionyl-CoA carboxylase beta subunit: A9D12_10905.
(2) (S)-Methylmalonyl-CoA <=> (R)-Methylmalonyl-CoA. (R)-Methylmalonyl-CoA <=> (S)-Methylmalonyl-CoA (R02765, EC 5.1.99.1). Catalysed by methylmalonyl-CoA/ethylmalonyl-CoA epimerase: A9D12_10915.
(3) (R)-Methylmalonyl-CoA <=> Succinyl-CoA (R00833, EC 5.4.99.2). Catalysed by methylmalonyl-CoA mutase: A9D12_10925.

[Leucine degradation, leucine => acetoacetate + acetyl-CoA (module M00036, partly present)]
(1) L-Leucine <=> 4-Methyl-2-oxopentanoate. L-Leucine + 2-Oxoglutarate <=> 4-Methyl-2-oxopentanoate + L-Glutamate (R01090, EC 2.6.1.42). Catalysed by branched-chain amino acid aminotransferase: A9D12_14005.
(2) 4-Methyl-2-oxopentanoate + Enzyme N6-(lipoyl)lysine => [Dihydrolipoyllysine-residue (2-methylpropanoyl)transferase] S-(3-methylbutanoyl)dihydrolipoyllysine. 4-Methyl-2-oxopentanoate + Thiamin diphosphate <=> 3-Methyl-1-hydroxybutyl-ThPP + CO2 (R07601, EC 1.2.4.4). Catalysed by 2-oxoisovalerate dehydrogenase E1 component subunit beta: A9D12_11380. Then: 3-Methyl-1-hydroxybutyl-ThPP + Enzyme N6-(lipoyl)lysine <=> [Dihydrolipoyllysine-residue (2-methylpropanoyl)transferase] S-(3-methylbutanoyl)dihydrolipoyllysine + Thiamin diphosphate (R07602, EC 1.2.4.4). Catalysed by 2-oxoisovalerate dehydrogenase E1 component subunit beta: A9D12_11380.
(3) [Dihydrolipoyllysine-residue (2-methylpropanoyl)transferase] S-(3-methylbutanoyl)dihydrolipoyllysine => 3-Methylbutanoyl-CoA + Enzyme N6-(dihydrolipoyl)lysine. 3-Methylbutanoyl-CoA + Enzyme N6-(dihydrolipoyl)lysine <=> CoA + [Dihydrolipoyllysine-residue (2-methylpropanoyl)transferase] S-(3-methylbutanoyl)dihydrolipoyllysine (R04097, EC 2.3.1.168). Catalysed by 2-oxoisovalerate dehydrogenase E2 component (dihydrolipoyl transacylase): A9D12_11385.
(4) Enzyme N6-(dihydrolipoyl)lysine => Enzyme N6-(lipoyl)lysine. Enzyme N6-(dihydrolipoyl)lysine + NAD+ <=> Enzyme N6-(lipoyl)lysine + NADH + H+ (R07618, EC 1.8.1.4). Catalysed by dihydrolipoyl dehydrogenase: A9D12_08185, A9D12_12270, A9D12_13720.
(5) From the product of step 3: 3-Methylbutanoyl-CoA => 3-Methylcrotonyl-CoA. 3-Methylbutanoyl-CoA + FAD <=> 3-Methylcrotonyl-CoA + FADH2 (R04095, EC 1.3.8.4, 1.3.8.7). Catalysed by acyl-CoA dehydrogenase: A9D12_01220, A9D12_02315, A9D12_05920, A9D12_07780, A9D12_12450; isovaleryl-CoA dehydrogenase: A9D12_05630.
(6) 3-Methylcrotonyl-CoA => 3-Methylglutaconyl-CoA. ATP + 3-Methylcrotonyl-CoA + HCO3- <=> ADP + Orthophosphate + 3-Methylglutaconyl-CoA (R04138, EC 6.4.1.4). Catalysed by 3-methylcrotonyl-CoA carboxylase alpha subunit: A9D12_07615; 3-methylcrotonyl-CoA carboxylase beta subunit: A9D12_05645.
(7) 3-Methylglutaconyl-CoA <=> (S)-3-Hydroxy-3-methylglutaryl-CoA. Reaction R02085. No gene is listed for this step.
(8) (S)-3-Hydroxy-3-methylglutaryl-CoA => Acetoacetate. Reaction R01360. No gene is listed for this step.

[Further reactions]
  L-Leucine <=> 4-Methyl-2-oxopentanoate. L-Leucine + H2O + NAD+ <=> 4-Methyl-2-oxopentanoate + Ammonia + NADH + H+ (R01088, EC 1.4.1.9). Catalysed by leucine dehydrogenase: A9D12_10585.
  3-Methyl-2-oxobutanoic acid + Thiamin diphosphate => 2-Methyl-1-hydroxypropyl-ThPP. 3-Methyl-2-oxobutanoic acid + Thiamin diphosphate <=> 2-Methyl-1-hydroxypropyl-ThPP + CO2 (R07599, EC 1.2.4.4). Catalysed by 2-oxoisovalerate dehydrogenase E1 component subunit beta: A9D12_11380.
  2-Methyl-1-hydroxypropyl-ThPP + Enzyme N6-(lipoyl)lysine <=> [Dihydrolipoyllysine-residue (2-methylpropanoyl)transferase] S-(2-methylpropanoyl)dihydrolipoyllysine + Thiamin diphosphate (R07600, EC 1.2.4.4). Catalysed by 2-oxoisovalerate dehydrogenase E1 component subunit beta: A9D12_11380.
  (S)-3-Methyl-2-oxopentanoic acid + Thiamin diphosphate => 2-Methyl-1-hydroxybutyl-ThPP. (S)-3-Methyl-2-oxopentanoic acid + Thiamin diphosphate <=> 2-Methyl-1-hydroxybutyl-ThPP + CO2 (R07603, EC 1.2.4.4). Catalysed by 2-oxoisovalerate dehydrogenase E1 component subunit beta: A9D12_11380.
  Enzyme N6-(lipoyl)lysine + 2-Methyl-1-hydroxybutyl-ThPP => [Dihydrolipoyllysine-residue (2-methylpropanoyl)transferase] S-(2-methylbutanoyl)dihydrolipoyllysine + Thiamin diphosphate. 2-Methyl-1-hydroxybutyl-ThPP + Enzyme N6-(lipoyl)lysine <=> [Dihydrolipoyllysine-residue (2-methylpropanoyl)transferase] S-(2-methylbutanoyl)dihydrolipoyllysine + Thiamin diphosphate (R07604, EC 1.2.4.4). Catalysed by 2-oxoisovalerate dehydrogenase E1 component subunit beta: A9D12_11380.
  [Dihydrolipoyllysine-residue (2-methylpropanoyl)transferase] S-(2-methylbutanoyl)dihydrolipoyllysine => (S)-2-Methylbutanoyl-CoA + Enzyme N6-(dihydrolipoyl)lysine. (S)-2-Methylbutanoyl-CoA + Enzyme N6-(dihydrolipoyl)lysine <=> CoA + [Dihydrolipoyllysine-residue (2-methylpropanoyl)transferase] S-(2-methylbutanoyl)dihydrolipoyllysine (R03174, EC 2.3.1.168). Catalysed by 2-oxoisovalerate dehydrogenase E2 component (dihydrolipoyl transacylase): A9D12_11385.
  (S)-2-Methylbutanoyl-CoA => 2-Methylbut-2-enoyl-CoA. (S)-2-Methylbutanoyl-CoA + Acceptor <=> 2-Methylbut-2-enoyl-CoA + Reduced acceptor (R03172, EC 1.3.8.7). Catalysed by acyl-CoA dehydrogenase: A9D12_01220, A9D12_02315, A9D12_05920, A9D12_07780, A9D12_12450.
  2-Methylbut-2-enoyl-CoA => (2S,3S)-3-Hydroxy-2-methylbutanoyl-CoA. (2S,3S)-3-Hydroxy-2-methylbutanoyl-CoA <=> 2-Methylbut-2-enoyl-CoA + H2O (R04204, EC 4.2.1.17). Catalysed by enoyl-CoA hydratase: A9D12_02895.
  2-Methylacetoacetyl-CoA => Propanoyl-CoA + Acetyl-CoA. Propanoyl-CoA + Acetyl-CoA <=> CoA + 2-Methylacetoacetyl-CoA (R00927, EC 2.3.1.16). Catalysed by acetyl-CoA acyltransferase: A9D12_05340, A9D12_08575.
  Acetyl-CoA <=> Acetoacetyl-CoA. 2 Acetyl-CoA <=> CoA + Acetoacetyl-CoA (R00238, EC 2.3.1.16, 2.3.1.9). Catalysed by acetyl-CoA C-acetyltransferase: A9D12_05340, A9D12_08575, A9D12_05435, A9D12_06710, A9D12_06715, A9D12_12690.
  [Dihydrolipoyllysine-residue (2-methylpropanoyl)transferase] S-(2-methylpropanoyl)dihydrolipoyllysine => 2-Methylpropanoyl-CoA + Enzyme N6-(dihydrolipoyl)lysine. 2-Methylpropanoyl-CoA + Enzyme N6-(dihydrolipoyl)lysine <=> CoA + [Dihydrolipoyllysine-residue (2-methylpropanoyl)transferase] S-(2-methylpropanoyl)dihydrolipoyllysine (R02662, EC 2.3.1.168). Catalysed by 2-oxoisovalerate dehydrogenase E2 component (dihydrolipoyl transacylase): A9D12_11385.
  2-Methylpropanoyl-CoA => 2-Methylprop-2-enoyl-CoA. 2-Methylpropanoyl-CoA + Acceptor <=> 2-Methylprop-2-enoyl-CoA + Reduced acceptor (R02661, EC 1.3.8.7). Catalysed by acyl-CoA dehydrogenase: A9D12_01220, A9D12_02315, A9D12_05920, A9D12_07780, A9D12_12450.
  2-Methylprop-2-enoyl-CoA => (S)-3-Hydroxyisobutyryl-CoA. 2-Methylprop-2-enoyl-CoA + H2O <=> (S)-3-Hydroxyisobutyryl-CoA (R04224, EC 4.2.1.17). Catalysed by enoyl-CoA hydratase: A9D12_02895.
  (S)-3-Hydroxyisobutyrate <=> (S)-Methylmalonate semialdehyde. (S)-3-Hydroxyisobutyrate + NAD+ <=> (S)-Methylmalonate semialdehyde + NADH + H+ (R05066, EC 1.1.1.31). Catalysed by 3-hydroxyisobutyrate dehydrogenase: A9D12_02890.
  3-Methylcrotonyl-CoA <=> 3-Hydroxyisovaleryl-CoA. 3-Hydroxyisovaleryl-CoA <=> 3-Methylcrotonyl-CoA + H2O (R04137, EC 4.2.1.17). Catalysed by enoyl-CoA hydratase: A9D12_02895.
  Acetoacetate <=> Acetoacetyl-CoA. Succinyl-CoA + Acetoacetate <=> Succinate + Acetoacetyl-CoA (R00410, EC 2.8.3.5). Catalysed by 3-oxoacid CoA-transferase subunit A: A9D12_04000; 3-oxoacid CoA-transferase subunit B: A9D12_03985.
  L-Valine <=> 3-Methyl-2-oxobutanoic acid. L-Valine + 2-Oxoglutarate <=> 3-Methyl-2-oxobutanoic acid + L-Glutamate (R01214, EC 2.6.1.42). Catalysed by branched-chain amino acid aminotransferase: A9D12_14005.
  L-Valine <=> 3-Methyl-2-oxobutanoic acid. L-Valine + H2O + NAD+ <=> 3-Methyl-2-oxobutanoic acid + Ammonia + NADH + H+ (R01434, EC 1.4.1.9). Catalysed by leucine dehydrogenase: A9D12_10585.
  2-Methyl-3-oxopropanoate => Propanoyl-CoA. 2-Methyl-3-oxopropanoate + CoA + NAD+ <=> Propanoyl-CoA + CO2 + NADH + H+ (R00922, EC 1.2.1.27). Catalysed by malonate-semialdehyde dehydrogenase (acetylating) / methylmalonate-semialdehyde dehydrogenase: A9D12_07345.
  L-Isoleucine <=> (S)-3-Methyl-2-oxopentanoic acid. L-Isoleucine + 2-Oxoglutarate <=> (S)-3-Methyl-2-oxopentanoic acid + L-Glutamate (R02199, EC 2.6.1.42). Catalysed by branched-chain amino acid aminotransferase: A9D12_14005.

[Modules complete in this genome]
  Propanoyl-CoA metabolism, propanoyl-CoA => succinyl-CoA (M00741)
